tRNA modification in Marinicauda algicola RMAR8-3

Genome GCF_017161425.1 (Alphaproteobacteria); 39 of 67 orthologous groups present.

- DusA, tRNA-dihydrouridine synthase (COG0042; EC 1.3.1.91): JW792_RS01295 (WP_135994455.1, 332 aa), JW792_RS04915 (WP_135996845.1, 339 aa)
- MiaA, tRNA A37 N6-isopentenylltransferase MiaA (COG0324; EC 2.5.1.75): JW792_RS08585 (WP_135996115.1, 312 aa)
- MiaB, tRNA A37 methylthiotransferase MiaB (COG0621; EC 2.8.4.3): JW792_RS11690 (WP_241094961.1, 437 aa), JW792_RS12105 (WP_135995594.1, 467 aa)
- TsaB, tRNA A37 threonylcarbamoyladenosine modification protein TsaB (COG1214): JW792_RS12125 (WP_135995590.1, 211 aa)
- TsaC, tRNA A37 threonylcarbamoyladenosine synthetase subunit TsaC/SUA5/YrdC (COG0009; EC 2.7.7.87): JW792_RS07500 (WP_135996318.1, 317 aa)
- TsaD, tRNA A37 threonylcarbamoyltransferase TsaD (COG0533; EC 2.3.1.234): JW792_RS12495 (WP_135995525.1, 381 aa)
- TsaE, tRNA A37 threonylcarbamoyladenosine biosynthesis protein TsaE (COG0802): JW792_RS14800 (WP_135995033.1, 150 aa)
- TrmB, tRNA G46 N7-methylase TrmB (COG0220; EC 2.1.1.33): JW792_RS13305 (WP_135995375.1, 228 aa)
- TrmD, tRNA G37 N-methylase TrmD (COG0336; EC 2.1.1.228): JW792_RS12680 (WP_135995489.1, 234 aa)
- MnmA, tRNA U34 2-thiouridine synthase MnmA/TrmU, contains the PP-loop ATPase domain (COG0482; EC 2.8.1.13): JW792_RS10170 (WP_135997235.1, 413 aa)
- MnmC, tRNA U34 5-methylaminomethyl-2-thiouridine-forming methyltransferase MnmC (COG4121; EC 2.1.1.61): JW792_RS15785 (WP_135994848.1, 631 aa)
- MnmE, tRNA U34 5-carboxymethylaminomethyl modifying GTPase MnmE/TrmE (COG0486): JW792_RS12355 (WP_135995548.1, 444 aa)
- MnmG, tRNA U34 5-carboxymethylaminomethyl modifying enzyme MnmG/GidA (COG0445): JW792_RS12360 (WP_135995547.1, 629 aa)
- PcnB, tRNA nucleotidyltransferase/poly(A) polymerase (COG0617; EC 2.7.7.72): JW792_RS09960 (WP_135997161.1, 416 aa)
- QueA, S-adenosylmethionine:tRNA-ribosyltransferase-isomerase (queuine synthetase) (COG0809; EC 2.4.99.17): JW792_RS02910 (WP_135994164.1, 354 aa)
- QueC, 7-cyano-7-deazaguanine synthase (queuosine biosynthesis) (COG0603; EC 6.3.4.20): JW792_RS14445 (WP_135995098.1, 239 aa)
- QueD, 6-pyruvoyl-tetrahydropterin synthase (COG0720; EC 4.1.2.50): JW792_RS08270 (WP_135996175.1, 124 aa)
- QueE, 7-carboxy-7-deazaguanine synthase NrdG/QueE (COG0602; EC:4.3.99.3): JW792_RS14450 (WP_135995097.1, 209 aa)
- QueFC, NADPH-dependent 7-cyano-7-deazaguanine reductase QueF, C-terminal domain (COG0780; EC 1.7.1.13): JW792_RS09190 (WP_135996008.1, 154 aa)
- QueG, Epoxyqueuosine reductase QueG (queuosine biosynthesis) (COG1600; EC 1.17.99.6): JW792_RS12750 (WP_135995476.1, 369 aa)
- SelU, tRNA 2-selenouridine synthase SelU, contains rhodanese domain (COG2603; EC 2.5.1.-): JW792_RS11170 (WP_135995766.1, 357 aa)
- SpoU, tRNA G18 (ribose-2'-O)-methylase SpoU (COG0566; EC 2.1.1.34): JW792_RS01390 (WP_135994439.1, 264 aa)
- TadA, tRNA(Arg) A34 adenosine deaminase TadA (COG0590; EC 3.5.4.33): JW792_RS07540 (WP_135996310.1, 155 aa)
- RluF, tRNA(Tyr)-35 pseudouridylate synthase RluF (COG1187): JW792_RS07545 (WP_135996309.1, 341 aa)
- Tgt, Queuine/archaeosine tRNA-ribosyltransferase (COG0343; EC 2.4.2.29): JW792_RS02940 (WP_135994158.1, 377 aa)
- TilS, tRNA(Ile)-lysidine synthase TilS/MesJ or tRNA-C32 2-thiocytidine synthase TtcA (COG0037; EC 6.3.4.19;EC 2.8.1.-): JW792_RS15170 (WP_158291547.1, 405 aa)
- Trm4, tRNA-C34 or C48 C5-methylase Trm4/Trm9 (COG0144; EC:2.1.1.229;EC 2.1.1.-): JW792_RS04215 (WP_135997443.1, 437 aa), JW792_RS11930 (WP_135995627.1, 464 aa)
- Trm7, tRNA-C32/G34 (ribose-2'-O)-methylase Trm7 (COG0293; EC 2.1.1.205): JW792_RS04200 (WP_135997440.1, 242 aa)
- TrmA, tRNA/tmRNA/rRNA uracil-C5-methylase, TrmA/RlmC/RlmD family (COG2265; EC 2.1.1.35;EC 2.1.1.189;EC 2.1.1.190): JW792_RS07370 (WP_135996344.1, 418 aa)
- TrmFO, Folate-dependent tRNA-U54 methylase TrmFO/GidA (COG1206; EC 2.1.1.74): JW792_RS06915 (WP_135996426.1, 466 aa)
- TrmJ, tRNA-C32,U32 (ribose-2'-O)-methylase TrmJ or a related methyltransferase (COG0565; EC 2.1.1.200): JW792_RS08380 (WP_135996154.1, 249 aa)
- CmoB, tRNA-U34 carboxymethyltransferase CmoB (COG0500; EC 2.5.1.-): JW792_RS05975 (WP_135997561.1, 209 aa)
- CmoM, tRNA-U34 5-carboxymethoxyuridine methylase CmoM (COG2227; EC:2.1.1.-): JW792_RS00155 (WP_135994660.1, 262 aa), JW792_RS09830 (WP_135997112.1, 256 aa)
- TapT, tRNA-U47 aminocarboxypropyltransferase TapT (COG1187; EC:2.5.1.25): JW792_RS07545 (WP_135996309.1, 341 aa)
- TrmN6, tRNA1(Val) A37 N6-methylase TrmN6 (COG4123; EC 2.1.1.223): JW792_RS06160 (WP_135997530.1, 248 aa)
- TrmR, tRNA 5-hydroxyU34 O-methylase TrmR/YrrM (COG4122; EC 2.1.1.-): JW792_RS00330 (WP_135994630.1, 274 aa), JW792_RS08520 (WP_241095103.1, 209 aa), JW792_RS12825 (WP_158291568.1, 238 aa)
- Trm14, tRNA-G6 N2-methylase Trm14 (COG0116; EC 2.1.1.256): JW792_RS10500 (WP_135995891.1, 371 aa)
- TruA, tRNA-U38,U39,U40 pseudouridine synthase TruA (COG0101; EC 5.4.99.12): JW792_RS00745 (WP_135994551.1, 248 aa)
- TruB, tRNA-U55 pseudouridine synthase TruB (COG0130; EC 5.4.99.25): JW792_RS13265 (WP_135995383.1, 319 aa)
Not found in this genome: MiaE (COG4445), TcdA (COG1179), Bud32 (COG3642), Pcc1 (COG2892), Trm11 (COG1041), CCA1 (COG1746), Cgi121 (COG1617), Gcd14 (COG2519), Pus10 (COG1258), SEN2 (COG1676), Tan1 (COG1818), Thg1 (COG4021), TiaS (COG1571), TmcA (COG1444), TmcAL (COG1323), Trl1 (COG5324), Trm5 (COG2520), Dcm (COG0270), TrmK (COG2384), TrmL (COG0219), TrmO (COG1720), TrmY (COG1901), Trm1 (COG1867), Trm10 (COG2419), TruD (COG0585), Tyw1 (COG0731), Tyw3 (COG1590),  (COG2117)
